A KEGG organism pathway
Organism: Brevibacterium sp. CS2 (Prokaryotes > Bacteria > Actinomycetota > Brevibacterium)
Projected from a reference pathway through KEGG orthologs, so not all of it need apply to this organism.

## Reaction sequence 1 (genes listed for only part of it)
(1) Chorismate <=> Isochorismate (R01717, EC 5.4.4.2). Catalysed by menaquinone-specific isochorismate synthase: FDF13_00680.
(2) Isochorismate => 2-Succinyl-5-enolpyruvyl-6-hydroxy-3-cyclohexene-1-carboxylate. Isochorismate + 2-Oxoglutarate <=> 2-Succinyl-5-enolpyruvyl-6-hydroxy-3-cyclohexene-1-carboxylate + CO2 (R08165, EC 2.2.1.9). Catalysed by 2-succinyl-5-enolpyruvyl-6-hydroxy-3-cyclohexene-1-carboxylate synthase: FDF13_00685.
(3) 2-Succinyl-5-enolpyruvyl-6-hydroxy-3-cyclohexene-1-carboxylate => (1R,6R)-6-Hydroxy-2-succinylcyclohexa-2,4-diene-1-carboxylate. Reaction R08166. No gene is listed for this step.
(4) (1R,6R)-6-Hydroxy-2-succinylcyclohexa-2,4-diene-1-carboxylate => 2-Succinylbenzoate. 2-Succinylbenzoate + H2O <=> (1R,6R)-6-Hydroxy-2-succinylcyclohexa-2,4-diene-1-carboxylate (R04031, EC 4.2.1.113). Catalysed by o-succinylbenzoate synthase: FDF13_00695, menC (FDF13_04695).
(5) 2-Succinylbenzoate => 2-Succinylbenzoyl-CoA. ATP + 2-Succinylbenzoate + CoA <=> AMP + Diphosphate + 2-Succinylbenzoyl-CoA (R04030, EC 6.2.1.26). Catalysed by o-succinylbenzoate---CoA ligase: FDF13_00705.
(6) 2-Succinylbenzoyl-CoA <=> 1,4-Dihydroxy-2-naphthoyl-CoA. 2-Succinylbenzoyl-CoA <=> 1,4-Dihydroxy-2-naphthoyl-CoA + H2O (R07263, EC 4.1.3.36). Catalysed by naphthoate synthase: FDF13_00700.
(7) 1,4-Dihydroxy-2-naphthoyl-CoA => 1,4-Dihydroxy-2-naphthoate. Reaction R07262. No gene is listed for this step.
(8) 1,4-Dihydroxy-2-naphthoate + all-trans-Polyprenyl diphosphate => Demethylmenaquinol. all-trans-Polyprenyl diphosphate + 1,4-Dihydroxy-2-naphthoate <=> Demethylmenaquinol + Diphosphate + CO2 (R10757, EC 2.5.1.74). Catalysed by 1,4-dihydroxy-2-naphthoate polyprenyltransferase: FDF13_00710.
(9) Demethylmenaquinol => Menaquinol. Reaction R09736. No gene is listed for this step.

## Further reactions
* Phylloquinone => Phylloquinol. Phylloquinone + NADH + H+ <=> Phylloquinol + NAD+ (R03816, EC 1.6.5.2). Catalysed by NAD(P)H dehydrogenase (quinone): wrbA (FDF13_02375), FDF13_04770.
* Menaquinone => Menaquinol. Menaquinone + H+ + NADH <=> Menaquinol + NAD+ (R02964, EC 1.6.5.2). Catalysed by NAD(P)H dehydrogenase (quinone): wrbA, FDF13_04770.

## Compounds on the reference map, across all species
L-Tyrosine; 4-Hydroxybenzoate; p-Coumaroyl-CoA; Chorismate; Geranyl diphosphate; Geranylgeranyl diphosphate; Ubiquinol; Ubiquinone; trans-Cinnamate; Homogentisate; 4-Coumarate; Menaquinone; Isochorismate; 3-(4-Hydroxyphenyl)pyruvate; Phylloquinone; alpha-Tocopherol; gamma-Tocopherol; 2-Succinylbenzoate; 4-Hydroxybenzoyl-CoA; 2-Succinylbenzoyl-CoA; Phylloquinol; 1,4-Dihydroxy-2-naphthoate; (R)-3-(4-Hydroxyphenyl)lactate; 4-(beta-D-Glucosyloxy)benzoate; all-trans-Nonaprenyl diphosphate; Phytyl diphosphate; 2-Polyprenylphenol; (1R,6R)-6-Hydroxy-2-succinylcyclohexa-2,4-diene-1-carboxylate; Menaquinol; all-trans-Polyprenyl diphosphate; 4-Hydroxy-3-polyprenylbenzoate; Vitamin K1 epoxide; Spirodilactone; Geranylhydroquinone; 2-Phytyl-1,4-naphthoquinone; delta-Tocopherol; beta-Tocopherol; alpha-Tocotrienol; beta-Tocotrienol; gamma-Tocotrienol; delta-Tocotrienol; 1,4-Dihydroxy-2-naphthoyl-CoA; 2-Methyl-6-phytylquinol; 2,3-Dimethyl-5-phytylquinol; 2-Succinyl-5-enolpyruvyl-6-hydroxy-3-cyclohexene-1-carboxylate; Plastoquinol-9; Futalosine; Dehypoxanthine futalosine; Cyclic dehypoxanthine futalosine; 1,4-Dihydroxy-6-naphthoate; Shikonin; 2-Polyprenyl-6-hydroxyphenol; 2-Polyprenyl-6-methoxyphenol; 3,4-Dihydroxy-5-polyprenylbenzoate; 3-Methoxy-4-hydroxy-5-polyprenylbenzoate; 2-Polyprenyl-3-methyl-6-methoxy-1,4-benzoquinone; 2-Polyprenyl-3-methyl-5-hydroxy-6-methoxy-1,4-benzoquinone; 2-Methyl-6-solanyl-1,4-benzoquinol; Geranyl-hydroxybenzoate; 3''-Hydroxy-geranylhydroquinone; Deoxyshikonin; Dihydroechinofuran; Dihydroshikonofuran; Demethylmenaquinol; 2-Methoxy-6-all-trans-polyprenyl-1,4-benzoquinol; 5-Methoxy-2-methyl-3-(all-trans-polyprenyl)benzene-1,4-diol; 2,3-Epoxymenaquinone; 6-Geranylgeranyl-2-methylbenzene-1,4-diol; 6-Geranylgeranyl-2,3-dimethylbenzene-1,4-diol; 3-[(1-Carboxyvinyl)oxy]benzoate; 6-Amino-6-deoxyfutalosine; Demethylphylloquinol; 3-Demethylubiquinol; 2-Carboxy-1,4-naphthoquinone

The pathway described above: Ubiquinone and other terpenoid-quinone biosynthesis - Brevibacterium sp. CS2
KEGG pathway bri00130
Class: Metabolism > Metabolism of cofactors and vitamins

Ubiquinone (UQ), also called coenzyme Q, and plastoquinone (PQ) are electron carriers in oxidative phosphorylation and photosynthesis, respectively. The quinoid nucleus of ubiquinone is derived from the shikimate pathway; 4-hydroxybenzoate is directly formed from chorismate in bacteria, while it can be formed from either chorismate or tyrosine in yeast. The following biosynthesis of terpenoid moiety involves reactions of prenylation, decarboxylation, and three hydroxylations alternating with three methylations. The order of these reactions are somewhat different between bacteria and yeast. Phylloquinone (vitamin K1), menaquinone (vitamin K2), and tocopherol (vitamin E) are fat-soluble vitamins. Phylloquinone is a compound present in all photosynthetic plants serving as a cofactor for photosystem I-mediated electron transport. Menaquinone is an obligatory component of the electron-transfer pathway in bacteria.

## Related pathways
* Oxidative phosphorylation; Phenylalanine, tyrosine and tryptophan biosynthesis; Terpenoid backbone biosynthesis
